Regulon: Csa07g037840 targets
Species: Camelina sativa
Database: PlantRegMap
Method: promoter motif matches that lie in conserved elements or pass the FunTFBS conservation filter

Targets with a functional binding site (FunTFBS) (23):
Csa11g050890, Csa15g017790, Csa04g014930, Csa15g009790, Csa15g071790, Csa03g019230, Csa05g038450, Csa11g001680, Csa03g030240, Csa11g090600, Csa03g005700, Csa19g010710, Csa06g006230, Csa07g006920, Csa14g007010, Csa11g050880, Csa11g022670, Csa16g043640, Csa01g016010, Csa15g013950, Csa03g061270, Csa19g019050, Csa05g006770
